Tetrahydrofolate interconversion in Rosenbergiella nectarea

Class: One-carbon metabolism. Proteins placed by automatic annotation (unreviewed entries).

Member: glycine hydroxymethyltransferase (EC 2.1.2.1). Genes: glyA (SAMN05216522_107147, A0A1H9JF36)
  (6R)-5,10-methylene-5,6,7,8-tetrahydrofolate + glycine + H2O = (6S)-5,6,7,8-tetrahydrofolate + L-serine [RHEA:15481]
Member: methylenetetrahydrofolate dehydrogenase (NADP(+)) (EC 1.5.1.5); methenyltetrahydrofolate cyclohydrolase (EC 3.5.4.9). Genes: folD (SAMN05216522_10414, A0A1H9GZJ9)
  (6R)-5,10-methylene-5,6,7,8-tetrahydrofolate + NADP(+) = (6R)-5,10-methenyltetrahydrofolate + NADPH [RHEA:22812]
  (6R)-5,10-methenyltetrahydrofolate + H2O = (6R)-10-formyltetrahydrofolate + H(+) [RHEA:23700]
